Organism: Ahniella affigens D13, genome GCF_003015185.1 (Gammaproteobacteria); 3 of 3 orthologous groups of one pathway present.

- ThrB, Homoserine kinase (COG0083; EC 2.7.1.39): C7S18_RS05110 (WP_106890545.1, 311 aa)
  L-homoserine + ATP = O-phospho-L-homoserine + ADP + H(+)
- SrkA, Homoserine kinase (COG2334; EC 2.7.1.39): C7S18_RS00440 (WP_106889684.1, 313 aa), C7S18_RS00715 (WP_170113032.1, 1015 aa)
  L-homoserine + ATP = O-phospho-L-homoserine + ADP + H(+)
- ThrC, Threonine synthase (COG0498; EC 4.2.3.1): C7S18_RS05105 (WP_106890544.1, 429 aa), C7S18_RS09720 (WP_106891380.1, 394 aa)
  O-phospho-L-homoserine + H2O = L-threonine + phosphate

Pathway or system: Threonine biosynthesis.
